Acetoin degradation in Bacillus fungorum

Class: Ketone degradation. Proteins placed by automatic annotation (unreviewed entries).

Other members. Genes: CO726_10370 (A0A2G6QE41), CO726_10360 (A0A2G6QEB8)
